Organism: Marixanthomonas SCSIO 43207, genome GCF_019904255.1 (Bacteroidota); 2 of 37 orthologous groups of one pathway present.

- MltE, Lytic murein transglycosylase or regulatory protein (may contain LysM/invasin domain), includes type III secretion system proteins IagB/IpgF/YsaH (COG0741): INR76_RS04030 (WP_223109376.1, 517 aa), INR76_RS09380 (WP_223107648.1, 310 aa)
- YopM, Type III secretion system effector YopM, contains leucine-rich repeats (COG4886): INR76_RS09635 (WP_223107701.1, 237 aa)
Not found in this genome: FlgN (COG3418), LcrH (COG6021), LcrQ (COG6030), SctA (COG6009), SctB (COG6010), SctD (COG6011), SctE (COG5613), SctF (COG6012), SctG (COG3126), SctI (COG6013), SctJ (COG4669), SctK (COG6014), SctL (COG1317), SctN (COG1157), SctO (COG6015), SctP (COG6016), SctQ (COG1886), SctR (COG4790), SctS (COG4794), SctT (COG4791), SctU (COG4792), SctV (COG4789), SctW (COG6017), SycN (COG6023), TyeA (COG6024), YlqH (COG2257), YopE (COG6025), YopH (COG5599), YopP (COG6026), YopR (COG6028), YopT (COG6029), YscB (COG6020), YscE (COG6019), YscG (COG6018), YscX (COG6022)

Pathway or system: Type III secretion system.
